Heme biosynthesis in Spirochaeta africana DSM 8902

Genome GCF_000242595.2 (Spirochaetota); 3 of 14 orthologous groups present.

- GlnS, Glutamyl-tRNA synthetase (COG0008; EC 6.1.1.17): SPIAF_RS09525 (WP_014455958.1, 488 aa), SPIAF_RS10220 (WP_014456093.1, 557 aa)
  tRNA(Glu) + L-glutamate + ATP = L-glutamyl-tRNA(Glu) + AMP + diphosphate
- HemN, Coproporphyrinogen III oxidase, SAM-dependent (COG0635; EC 1.3.98.3): SPIAF_RS14720 (WP_014455240.1, 439 aa)
  coproporphyrinogen III + 2 S-adenosyl-L-methionine = protoporphyrinogen IX + 2 5'-deoxyadenosine + 2 L-methionine + 2 CO2
- FldA, Protoporphyrinogen IX dehydrogenase (menaquionone) (COG0716; EC 1.3.5.3): SPIAF_RS02710 (WP_014454637.1, 166 aa)
  protoporphyrinogen IX + 3 a quinone = protoporphyrin IX + 3 a quinol
Not found in this genome: HemA (COG0373), HemL (COG0001), HemB (COG0113), HemC (COG0181), HemD (COG1587), HemE (COG0407), HemF (COG0408), HemY (COG1232), HemJ (COG1981), HemH (COG0276), CysG2 (COG1648)
